Organism: Oryza sativa ssp. japonica
Source: MapMan bin assignment (PLAZA 5.0)

Genes assigned to this bin (1):
- LOC4351228 (mitochondrial uncoupling protein 1)

MapMan bin: Cellular respiration > oxidative phosphorylation > alternative NAD(P)H dehydrogenase activities > mitochondrial uncoupling protein (PUMP)
Identifier: 2.4.2.3
Parent bin: Cellular respiration > oxidative phosphorylation > alternative NAD(P)H dehydrogenase activities
